A KEGG organism pathway
Organism: Bradyrhizobium icense (Prokaryotes > Bacteria > Alphaproteobacteria > Bradyrhizobium)
Genes are placed on KEGG's reference pathway by orthology. The organism may not use every step.

[Reaction sequence 1 (genes listed for only part of it)]
(1) D-Glyceraldehyde 3-phosphate + Pyruvate <=> 1-Deoxy-D-xylulose 5-phosphate. Pyruvate + D-Glyceraldehyde 3-phosphate <=> 1-Deoxy-D-xylulose 5-phosphate + CO2 (R05636, EC 2.2.1.7). Catalysed by 1-deoxy-D-xylulose-5-phosphate synthase: LMTR13_30360.
(2) 1-Deoxy-D-xylulose 5-phosphate => 2-C-Methyl-D-erythritol 4-phosphate. 2-C-Methyl-D-erythritol 4-phosphate + NADP+ <=> 1-Deoxy-D-xylulose 5-phosphate + NADPH + H+ (R05688, EC 1.1.1.267). Catalysed by 1-deoxy-D-xylulose-5-phosphate reductoisomerase: LMTR13_19015.
(3) 2-C-Methyl-D-erythritol 4-phosphate => 4-(Cytidine 5'-diphospho)-2-C-methyl-D-erythritol. 2-C-Methyl-D-erythritol 4-phosphate + CTP <=> 4-(Cytidine 5'-diphospho)-2-C-methyl-D-erythritol + Diphosphate (R05633, EC 2.7.7.60). Catalysed by 2-C-methyl-D-erythritol 4-phosphate cytidylyltransferase / 2-C-methyl-D-erythritol 2,4-cyclodiphosphate synthase: ispDF (LMTR13_20490).
(4) 4-(Cytidine 5'-diphospho)-2-C-methyl-D-erythritol => 2-Phospho-4-(cytidine 5'-diphospho)-2-C-methyl-D-erythritol. 4-(Cytidine 5'-diphospho)-2-C-methyl-D-erythritol + ATP <=> 2-Phospho-4-(cytidine 5'-diphospho)-2-C-methyl-D-erythritol + ADP (R05634, EC 2.7.1.148). Catalysed by 4-diphosphocytidyl-2-C-methyl-D-erythritol kinase: LMTR13_07475.
(5) 2-Phospho-4-(cytidine 5'-diphospho)-2-C-methyl-D-erythritol => 2-C-Methyl-D-erythritol 2,4-cyclodiphosphate. 2-Phospho-4-(cytidine 5'-diphospho)-2-C-methyl-D-erythritol <=> 2-C-Methyl-D-erythritol 2,4-cyclodiphosphate + CMP (R05637, EC 4.6.1.12). Catalysed by 2-C-methyl-D-erythritol 4-phosphate cytidylyltransferase / 2-C-methyl-D-erythritol 2,4-cyclodiphosphate synthase: ispDF.
(6) 2-C-Methyl-D-erythritol 2,4-cyclodiphosphate => 1-Hydroxy-2-methyl-2-butenyl 4-diphosphate. 2-C-Methyl-D-erythritol 2,4-cyclodiphosphate + 2 Reduced ferredoxin <=> 1-Hydroxy-2-methyl-2-butenyl 4-diphosphate + H2O + 2 Oxidized ferredoxin (R08689, EC 1.17.7.1). Catalysed by (E)-4-hydroxy-3-methylbut-2-enyl-diphosphate synthase: LMTR13_01455. Alternatively: 1-Hydroxy-2-methyl-2-butenyl 4-diphosphate + H2O + Oxidized flavodoxin <=> 2-C-Methyl-D-erythritol 2,4-cyclodiphosphate + Reduced flavodoxin (R10859, EC 1.17.7.3). Catalysed by (E)-4-hydroxy-3-methylbut-2-enyl-diphosphate synthase: LMTR13_01455.
(7) 1-Hydroxy-2-methyl-2-butenyl 4-diphosphate => Isopentenyl diphosphate. 1-Hydroxy-2-methyl-2-butenyl 4-diphosphate + 2 Reduced ferredoxin + 2 H+ <=> Isopentenyl diphosphate + 2 Oxidized ferredoxin + H2O (R05884, EC 1.17.7.4). Catalysed by 4-hydroxy-3-methylbut-2-en-1-yl diphosphate reductase: LMTR13_03500, LMTR13_28315.
(8) Isopentenyl diphosphate <=> Dimethylallyl diphosphate. Reaction R01123. No gene is listed for this step.

[Reaction sequence 2 (genes listed for only part of it)]
(1) Dimethylallyl diphosphate + Isopentenyl diphosphate => Geranyl diphosphate. Dimethylallyl diphosphate + Isopentenyl diphosphate <=> Diphosphate + Geranyl diphosphate (R01658, EC 2.5.1.1). Catalysed by farnesyl diphosphate synthase: LMTR13_01485, LMTR13_26555.
(2) Geranyl diphosphate + Isopentenyl diphosphate => trans,trans-Farnesyl diphosphate. Geranyl diphosphate + Isopentenyl diphosphate <=> Diphosphate + trans,trans-Farnesyl diphosphate (R02003, EC 2.5.1.10). Catalysed by farnesyl diphosphate synthase: LMTR13_01485, LMTR13_26555.
(3) trans,trans-Farnesyl diphosphate + Isopentenyl diphosphate => Geranylgeranyl diphosphate. Reaction R02061. No gene is listed for this step.

[Further reactions]
Acetyl-CoA <=> Acetoacetyl-CoA. 2 Acetyl-CoA <=> CoA + Acetoacetyl-CoA (R00238, EC 2.3.1.16, 2.3.1.9). Catalysed by acetyl-CoA C-acetyltransferase: LMTR13_01520, LMTR13_08265, LMTR13_10130, LMTR13_13870, LMTR13_17145, LMTR13_23430, LMTR13_28620, LMTR13_30180, LMTR13_31915, LMTR13_36080, LMTR13_25490, LMTR13_30190, LMTR13_30555.
trans-Anhydromevalonate 5-phosphate => Isopentenyl phosphate. trans-Anhydromevalonate 5-phosphate <=> Isopentenyl phosphate + CO2 (R12895, EC 4.1.1.126). Catalysed by flavin prenyltransferase: LMTR13_21065.
1-Hydroxy-2-methyl-2-butenyl 4-diphosphate => Dimethylallyl diphosphate. Dimethylallyl diphosphate + 2 Oxidized ferredoxin + H2O <=> 1-Hydroxy-2-methyl-2-butenyl 4-diphosphate + 2 Reduced ferredoxin + 2 H+ (R08210, EC 1.17.7.4). Catalysed by 4-hydroxy-3-methylbut-2-en-1-yl diphosphate reductase: LMTR13_03500, LMTR13_28315.
trans,trans-Farnesyl diphosphate => di-trans,poly-cis-Undecaprenyl diphosphate. trans,trans-Farnesyl diphosphate + 8 Isopentenyl diphosphate <=> di-trans,poly-cis-Undecaprenyl diphosphate + 8 Diphosphate (R06447, EC 2.5.1.31). Catalysed by undecaprenyl diphosphate synthase: LMTR13_19005.
trans,trans-Farnesyl diphosphate => all-trans-Octaprenyl diphosphate. trans,trans-Farnesyl diphosphate + 5 Isopentenyl diphosphate <=> all-trans-Octaprenyl diphosphate + 5 Diphosphate (R09248, EC 2.5.1.90). Catalysed by octaprenyl-diphosphate synthase: LMTR13_07485.

This pathway is Terpenoid backbone biosynthesis - Bradyrhizobium icense.
KEGG pathway bic00900
Class: Metabolism > Metabolism of terpenoids and polyketides
